Protein modification > lipidation > Cys-linked prenylation > type-I protein prenyltransferase heterodimer > subunit beta
Acer truncatum, MapMan bin assignment (PLAZA 5.0)

Identifier: 18.3.2.1.2
Parent bin: Protein modification > lipidation > Cys-linked prenylation > type-I protein prenyltransferase heterodimer

Genes assigned to this bin (3):
- Atru.chr6.2298
- Atru.chr12.485
- Atru.chr12.463
